Flrt3
Organism: Rattus norvegicus
Protein name: Leucine-rich repeat transmembrane protein FLRT3

Ligands in cell-cell communication lists:
Flrt3 (Leucine-rich repeat transmembrane protein FLRT3): listed by ConnectomeDB2025; inferred from the human pair; PMID 16440004, 25374360
Unc5a (Netrin receptor UNC5A): listed by ConnectomeDB2025; inferred from the human pair; PMID 26633812
Unc5b (Netrin receptor UNC5B): listed by ConnectomeDB2025; inferred from the human pair; PMID 26633812
Unc5c (Netrin receptor UNC5C): listed by ConnectomeDB2025; inferred from the human pair; PMID 26633812
Unc5d (Netrin receptor UNC5D): listed by ConnectomeDB2025; inferred from the human pair; PMID 26633812